IMP biosynthesis via salvage pathway in Pradoshia eiseniae

Class: Purine metabolism. Proteins placed by automatic annotation (unreviewed entries).

Sub-pathway: IMP from hypoxanthine
Step 1 of 1: hypoxanthine phosphoribosyltransferase (EC 2.4.2.8). Genes: hpt (CYL18_17085, A0A2S7MW45)
  GMP + diphosphate = guanine + 5-phospho-alpha-D-ribose 1-diphosphate [RHEA:25424]
  IMP + diphosphate = hypoxanthine + 5-phospho-alpha-D-ribose 1-diphosphate [RHEA:17973]
